Organism: Homo sapiens
Evidence: text mining, prediction, high-throughput screens or automatic expansion of pathway diagrams; not curated as such by hand

Text-mined or predicted regulation:
AR (Androgen receptor) regulates transcription of [this gene product] [HTRIdb, ReMap, DoRothEA confidence D; PMID 20610535]
STAT1 (Signal transducer and activator of transcription 1-alpha/beta) regulates transcription of [this gene product] [PAZAR, DoRothEA confidence D; PMID 17558387]
Transcription factors without a cited paper, each regulates transcription of [this gene product]: AHR, ARNT, BMAL1, CEBPB, DUX4, EOMES, ERG, ESRRA, FOSL1, FOSL2, FOXA2, FOXM1, FOXO1, GATA1, GTF2B, HIF1A, HNF1B, HOXB13, JUN, JUND, KLF3, LHX2, MAFB, MAFF, MAFK, MEF2A, MEF2B, MEIS1, MYOD1, NANOG, NCOA1, NCOA2, NCOA3, NFIC, NME2, NR2F2, NR5A2, ONECUT1, OTX2, PAX8, PBX3, PCGF2, PDX1, POU4F2, POU5F1, PRDM1, REST, RUNX2, SIX2, SOX11, TBX21, TCF12, TEAD1, TEAD4, TERF1, TFAP2A, TWIST1, USF1, XBP1, ZNF217, ZNF750 [ReMap, DoRothEA confidence D]; CEBPA, CTCF, E2F1, EGR1, HNF4A, RUNX1, TP53 [PAZAR, DoRothEA confidence D]; ESR1, FOS, FOXA1, GATA2, GATA3, MITF, TAL1, TFAP2C [PAZAR, ReMap, DoRothEA confidence B]; FOXP1, SOX2 [ARACNe-GTEx, PAZAR, ReMap, DoRothEA confidence B]; MEIS2 [ARACNe-GTEx, ReMap, DoRothEA confidence C]; SPI1 [HOCOMOCO, PAZAR, DoRothEA confidence C]

Target: NPAS3
Identifier: Q8IXF0
Protein name: Neuronal PAS domain-containing protein 3